Organism: Proteiniclasticum QWL-01, genome GCF_029590275.1 (Clostridia); 2 of 3 orthologous groups of one pathway present.

- ThrB, Homoserine kinase (COG0083; EC 2.7.1.39): P6M73_RS14725 (WP_277853779.1, 291 aa)
  L-homoserine + ATP = O-phospho-L-homoserine + ADP + H(+)
- ThrC, Threonine synthase (COG0498; EC 4.2.3.1): P6M73_RS14730 (WP_277853780.1, 454 aa)
  O-phospho-L-homoserine + H2O = L-threonine + phosphate
Not found in this genome: SrkA (COG2334)

Pathway or system: Threonine biosynthesis.
